Triacylglycerol biosynthesis in Persicimonas caeni

Class: Glycerolipid metabolism. Proteins placed by automatic annotation (unreviewed entries).

Member: diacylglycerol O-acyltransferase (EC 2.3.1.20). Genes: FIV42_06850 (A0A4Y6PQE1), FIV42_21555 (A0A4Y6PYK2)
  an acyl-CoA + a 1,2-diacyl-sn-glycerol = a triacyl-sn-glycerol + CoA [RHEA:10868]
